One subsystem of iMM1865 (Mouse-GEM), a genome-scale metabolic model of Mus musculus: 152 reactions and 121 genes.

- ATP + CoA + R Total => AMP + Diphosphate + R Total Coenzyme A in the cytoplasm. R group phosphotase 1, no gene assigned.
- ATP + CoA + R Total 2 Position => AMP + Diphosphate + R Total 2 Coenzyme A in the cytoplasm. R group phosphotase 2, no gene assigned.
- ATP + CoA + R Total 3 Position => AMP + Diphosphate + R Total 3 Coenzyme A in the cytoplasm. R group phosphotase 3, no gene assigned.
- 2 Hydrogen Peroxide => Oxygen + 2 H2O in the peroxisome. Catalase A  peroxisomal (EC 1.11.1.21, 1.11.1.6), encoded by Cat.
- Farnesyl Diphosphate + 7 Isopentenyl Diphosphate => 7 Diphosphate + All Trans Decaprenyl Diphosphate in the cytoplasm. Decaprenyl synthase (EC 2.5.1.91), no gene assigned.
- H2O + CO2 => H+ + Bicarbonate in the mitochondrion. HCO3 equilibration reaction (EC 4.2.1.1), encoded by Ca5a or Ca5b.
- H2O + Triphosphate => H+ + Orthophosphate + Diphosphate in the cytoplasm. Inorganic triphosphatase (EC 3.6.1.25), no gene assigned.
- H2O + Diphosphate => H+ + 2 Orthophosphate in the endoplasmic_reticulum. Inorganic diphosphatase, endoplasmic reticulum (EC 3.6.1.1), encoded by G6pc1 or G6pc3 or G6pc2.
- H2O + Diphosphate => H+ + 2 Orthophosphate in the nucleus. Inorganic diphosphatase, nuclear (EC 3.6.1.1), no gene assigned.
- Hydrogen Peroxide + Methanol => 2 H2O + Formaldehyde in the cytoplasm. Peroxidase (multiple substrates) (EC 1.11.1.21, 1.11.1.6, 1.11.1.7), encoded by Epx or Prdx6.
- Reduced Glutathione + Formaldehyde <=> Hydroxymethylglutathione in the cytoplasm. S-(hydroxymethyl)glutathione synthase Methane metabolism EC:4.4.1.22, no gene assigned.
- NAD+ + Hydroxymethylglutathione <=> H+ + NADH + S-Formylglutathionate in the cytoplasm. S-(hydroxymethyl)glutathione dehydrogenase Methane metabolism EC:1.1.1.284, encoded by Adh5.
- Formaldehyde + 5,6,7,8-Tetrahydrofolate => H2O + 5,10-Methylenetetrahydrofolate in the cytoplasm. Fldact, no gene assigned.
- NAD+ + Methanol <=> H+ + NADH + Formaldehyde in the cytoplasm. Alcohol dehydrogenase (methanol) (EC 1.1.1.244), encoded by Adh1 or Adh7 or Adh6b or Adh5 or Adh4 or Adhfe1 or Ptgr3.
- Hydrogen Peroxide + Methanol => 2 H2O + Formaldehyde in the lysosome. Peroxidase (multiple substrates) (EC 1.11.1.21, 1.11.1.6, 1.11.1.7), encoded by Mpo.
- H+ + NADPH + Ubiquinone-10 => NADP+ + Ubiquinol-10 in the cytoplasm. Thioredoxin (ubiquinone 10) reductase (NADPH), encoded by Txnrd1.
- H+ + NADH + Ubiquinone-10 => NAD+ + Ubiquinol-10 in the cytoplasm. Thioredoxin (ubiquinone 10) reductase (NADH), encoded by Txnrd1.
- 4 H+ + 4 Iron (Fe2+) + Oxygen => 2 H2O + 4 Iron (Fe3+) in the extracellular. Fe(II):oxygen oxidoreductase Porphyrin and chlorophyll metabolism EC:1.16.3.1, encoded by Cp or (Ftl1 and Fth1 and Cp) or Ftmt.
- ATP + H+ + Acetate => Diphosphate + Acetyl Adenylate in the cytoplasm. Acetate:CoA ligase (AMP-forming) Pyruvate metabolism EC:6.2.1.1, encoded by Acss2 or Acss1.
- CoA + Acetyl Adenylate => H+ + Acetyl Coenzyme A + AMP in the cytoplasm. Acetyl adenylate:CoA ligase (AMP-forming) Pyruvate metabolism EC:6.2.1.1, encoded by Acss2 or Acss1.
- Glycine + Succinyl Coenzyme A <=> CoA + 2-Amino-3-Oxoadipate in the mitochondrion. Succinyl Coenzyme A:Glycine C-Succinyl-Transferase (Decarboxylating), encoded by Alas1 or Alas2.
- H+ + 2-Amino-3-Oxoadipate <=> CO2 + 5-Amino-4-Oxopentanoate in the mitochondrion. Succinyl Coenzyme A:Glycine C-Succinyl-Transferase (Decarboxylating), encoded by Alas1 or Alas2.
- H2O + Dihydroxyacetone Phosphate <=> Orthophosphate + Glycerone in the extracellular. Glycerone phosphate phosphohydrolase (alkaline optimum) EC:3.1.3.1 (EC 3.1.3.2), encoded by Alpl.
- NADP+ + Glycerol => H+ + NADPH + D-Glyceraldehyde in the mitochondrion. Glycerol:NADP+ oxidoreductase Glycerolipid metabolism EC:1.1.1.72 EC:1.1.1.2 (EC 1.1.1.21, 1.1.1.372), encoded by Akr1b1 or Akr1a1.
- H2O + NAD+ + D-Glyceraldehyde => 2 H+ + NADH + D-Glycerate in the mitochondrion. D-Glyceraldehyde:NAD+ oxidoreductase Glycerolipid metabolism EC:1.2.1.3, encoded by Aldh3a2 or Aldh2 or Aldh1b1 or Aldh9a1 or Aldh7a1.
- ATP + D-Glycerate => H+ + ADP + 3-Phospho-D-Glycerate in the mitochondrion. ATP:(R)-glycerate 3-phosphotransferase Glycine, serine and threonine metabolism EC:2.7.1.31, encoded by Glyctk.
- Citrate <=> H2O + Cis-Aconitate in the mitochondrion. Citrate hydro-lyase Citrate cycle (TCA cycle) / Glyoxylate and dicarboxylate metabolism EC:4.2.1.4, encoded by Aco2 or Aco1.
- H+ + ATP + Propionate => Diphosphate + Propinol Adenylate in the mitochondrion. Propanoate:CoA ligase (AMP-forming) Propanoate metabolism EC:6.2.1.1 EC:6.2.1.17, encoded by Acss3 or Acss2 or Acss1.
- CoA + Propinol Adenylate => H+ + Propanoyl Coenzyme A + AMP in the mitochondrion. Propinol Adenylate:Coa Ligase (AMP-Forming), encoded by Acss3 or Acss2 or Acss1.
- H2O + Lactose-6P => Orthophosphate + Lactose in the extracellular. Lactose 6-phosphate galactohydrolase Galactose metabolism EC:3.2.1.23, encoded by Glb1.
- H+ + Pyruvate + Lipoamide => CO2 + S-Acetyldihydrolipoamide in the mitochondrion. Pyruvate:[dihydrolipoyllysine-residue acetyltransferase]-lipoyllysine 2-oxidoreductase (decarboxylating, acceptor-acetylating) EC:1.2.4.1, encoded by (Pdha1 and Pdhb) or Pdha2.
- CoA + S-Acetyldihydrolipoamide => Acetyl Coenzyme A + Dihydrolipoamide in the mitochondrion. Acetyl-CoA:enzyme N6-(dihydrolipoyl)lysine S-acetyltransferase Glycolysis / Gluconeogenesis / Alanine and aspartate metabolism / Pyruvate metabolism EC:2.3.1.12 (EC 2.3.1.168), encoded by Dlat.
- H+ + 3-Methyl-2-Oxobutanoate + Lipoamide => CO2 + S-(2-Methylpropanoyl)-Dihydrolipoamide in the mitochondrion. 3-methyl-2-oxobutanoate:[dihydrolipoyllysine-residue (2-methylpropanoyl)transferase] lipoyllysine 2-oxidoreductase (decarboxylating, acceptor-2-methylpropanoylating) EC:1.2.4.4, encoded by Bckdha and Bckdhb and Tmem91.
- H+ + 4-Methyl-2-Oxopentanoate + Lipoamide => CO2 + S-(3-Methylbutanoyl)-Dihydrolipoamide in the mitochondrion. 4-methyl-2-oxopentanoate:[dihydrolipoyllysine-residue (2-methylpropanoyl)transferase] lipoyllysine 2-oxidoreductase (decarboxylating, acceptor-2-methylpropanoylating) EC:1.2.4.4, encoded by Bckdha and Bckdhb and Tmem91.
- CoA + S-(3-Methylbutanoyl)-Dihydrolipoamide => Isovaleryl Coenzyme A + Dihydrolipoamide in the mitochondrion. 3-methylbutanoyl-CoA:enzyme N6-(dihydrolipoyl)lysine S-(3-methylbutanoyl)transferase Valine, leucine and isoleucine degradation EC:2.3.1.168, encoded by Dbt.
- H2O + Isomaltose, Brachiose <=> 2 D-Glucose in the extracellular. Isomaltose 6-Alpha-D-Glucanohydrolase, encoded by Sis.
- ATP + Sedoheptulose 7-Phosphate <=> ADP + H+ + Sedoheptulose 1,7-Bisphosphate in the cytoplasm. ATP:Sedoheptulose 7-phosphate 1-phosphotransferase EC:2.7.1.11, encoded by Pfkl.
- Sedoheptulose 1,7-Bisphosphate <=> Dihydroxyacetone Phosphate + D-Erythrose 4-Phosphate in the cytoplasm. Sedoheptulose 1,7-bisphosphate D-glyceraldehyde-3-phosphate-lyase Carbon fixation EC:4.1.2.13, encoded by Aldoc or Aldob or Aldoa.
- Uridine-5'-TrIphosphate + Sedoheptulose 7-Phosphate <=> H+ + Uridine Diphosphate + Sedoheptulose 1,7-Bisphosphate in the cytoplasm. UTP:Sedoheptulose 7-phosphate 1-phosphotransferase EC:2.7.1.11, encoded by Pfkl.
- NADP+ + Isocitric Acid => H+ + NADPH + Oxalosuccinate in the mitochondrion. Isocitrate:NADP+ oxidoreductase (decarboxylating) Citrate cycle (TCA cycle) EC:1.1.1.42, encoded by Idh1 or Idh2.
- H+ + Oxalosuccinate => 2-Oxoglutarate + CO2 in the mitochondrion. Oxalosuccinate:NADP+ oxidoreductase (decarboxylating) Citrate cycle (TCA cycle) EC:1.1.1.42, encoded by (Idh3g and Idh3b and Idh3a) or Idh1 or Idh2.
- NAD+ + Isocitric Acid <=> H+ + NADH + Oxalosuccinate in the mitochondrion. EC:1.1.1.42, encoded by (Idh3g and Idh3b and Idh3a) or Idh1 or Idh2.
- NADP+ + Isocitric Acid <=> H+ + NADPH + Oxalosuccinate in the peroxisome. Isocitrate:NADP+ oxidoreductase (decarboxylating) Citrate cycle (TCA cycle) EC:1.1.1.42, encoded by Idh1 or Idh2.
- H+ + Oxalosuccinate => 2-Oxoglutarate + CO2 in the peroxisome. Oxalosuccinate:NADP+ oxidoreductase (decarboxylating) Citrate cycle (TCA cycle) EC:1.1.1.42, encoded by Idh1 or Idh2.
- Isocitric Acid => H2O + Cis-Aconitate in the mitochondrion. Isocitrate hydro-lyase Citrate cycle (TCA cycle) / Glyoxylate and dicarboxylate metabolism EC:4.2.1.3, encoded by Aco2 or Aco1.
- H+ + 2-Oxoadipate + Lipoamide => CO2 + S-Glutaryldihydrolipoamide in the mitochondrion. 2-Oxoadipate:lipoamde 2-oxidoreductase(decarboxylating and acceptor-succinylating) Lysine degradation EC:1.2.4.2, encoded by Ogdh.
- CoA + S-Glutaryldihydrolipoamide => Glutaryl Coenzyme A + Dihydrolipoamide in the mitochondrion. Glutaryl-CoA:dihydrolipoamide S-succinyltransferase Lysine degradation EC:2.3.1.61, encoded by Dlst.
- H2O + NAD+ + Phenylacetaldehyde => 2 H+ + NADH + Phenylacetate in the mitochondrion. Phenylacetaldehyde:NAD+ oxidoreductase Phenylalanine metabolism / Styrene degradation EC:1.2.1.5 EC:1.2.1.39, encoded by Aldh3b1 or Aldh3a1 or Aldh3b3 or Aldh3b2 or Aldh1a3.
- H2O + NADP+ + Phenylacetaldehyde => 2 H+ + NADPH + Phenylacetate in the mitochondrion. Aldehyde:NADP+ oxidoreductase Phenylalanine metabolism EC:1.2.1.5 (EC 1.2.1.19), encoded by Aldh3b1 or Aldh3a1 or Aldh3b3 or Aldh3b2 or Aldh1a3.
- H2O + NAD+ + Gentisate Aldehyde <=> 2 H+ + NADH + 2,5-Dihydroxybenzoate in the cytoplasm. Gentisate aldehyde:NAD+ oxidoreductase Tyrosine metabolism EC:1.2.1.29 (EC 1.2.3.1), no gene assigned.
- H2O + 4-Nitrophenyl-Phosphate <=> 4-Nitrophenolate + Orthophosphate in the extracellular. 4-Nitrophenyl phosphate phosphohydrolase gamma-Hexachlorocyclohexane degradation EC:3.1.3.2 EC:3.1.3.41 EC:3.1.3.1, encoded by Alpl.
- Cytidine-5'-Triphosphate + D-Tagatofuranose 6-Phosphate <=> H+ + Cytidine-5'-DIphosphate + D-Tagatofuranose 1,6-Bisphosphate in the cytoplasm. CTP:D-Tagatose 6-phosphate 1-phosphotransferase Galactose metabolism EC:2.7.1.11, encoded by Pfkl.
- Iinosine-5'-Triphosphate + D-Tagatofuranose 6-Phosphate <=> H+ + Inosine-5'-Diphosphate + D-Tagatofuranose 1,6-Bisphosphate in the cytoplasm. ITP:D-Tagatose 6-phosphate 1-phosphotransferase Galactose metabolism EC:2.7.1.11, encoded by Pfkl.
- H2O + Galactosylglycerol <=> D-Galactose + Glycerol in the extracellular. Galactosylglycerol galactohydrolase Galactose metabolism EC:3.2.1.22 EC:3.2.1.23, encoded by Gla.
- H2O + NAD+ + 2-Methyl-3-Oxopropanoate <=> 2 H+ + NADH + Methylmalonate in the cytoplasm. (S)-Methylmalonate semialdehyde:NAD+ oxidoreductase Valine, leucine and isoleucine degradation EC:1.2.1.3, encoded by Aldh3a2 or Aldh2 or Aldh1b1 or Aldh9a1 or Aldh7a1.
- H+ + L-Glutamate + L-3-Cyanoalanine => H2O + Gamma-Glutamyl-Beta-Cyanoalanine in the extracellular. (5-Glutamyl)-peptide:amino-acid 5-glutamyltransferase Cyanoamino acid metabolism EC:2.3.2.2, encoded by Ggt5 or Ggt1 or Ggt7 or Ggt6 or ((Ggt5 or Ggt1 or Ggt7 or Ggt6) and Ggt1).
- 2 H+ + L-Glutamate + L-3-Cyanoalanine => H2O + Gamma-Glutamyl-3-Aminopropiononitrile + CO2 in the extracellular. (5-Glutamyl)-Peptide:Amino-Acid 5-Glutamyltransferase Cyanoamino Acid Metabolism, encoded by Ggt5 or Ggt1 or Ggt7 or Ggt6 or ((Ggt5 or Ggt1 or Ggt7 or Ggt6) and Ggt1).
- H+ + 3-Methyl-2-Oxopentanoate + Lipoamide => CO2 + S-(2-Methylbutanoyl)-Dihydrolipoamide in the mitochondrion. (S)-3-Methyl-2-oxopentanoate:[dihydrolipoyllysine-residue (2-methylpropanoyl)transferase] lipoyllysine 2-oxidoreductase (decarboxylating, acceptor-2-methylpropanoylating) EC:1.2.4.4, encoded by Bckdha and Bckdhb and Tmem91.
- CoA + S-(2-Methylbutanoyl)-Dihydrolipoamide => 2-Methylbutanoyl Coenzyme A + Dihydrolipoamide in the mitochondrion. (S)-2-methylbutanoyl-CoA:enzyme N6-(dihydrolipoyl)lysine S-(2-methylbutanoyl)transferase Valine, leucine and isoleucine degradation EC:2.3.1.168, encoded by Dbt.
- 3 H2O + 7,8-Dihydroneopterin 3-Triphosphate <=> 2 H+ + 3 Orthophosphate + Dihydroneopterin in the extracellular. 2-Amino-4-hydroxy-6-(erythro-1,2,3-trihydroxypropyl) dihydropteridine triphosphate phosphohydrolase (alkaline optimum) Folate biosynthesis EC:3.1.3.1, encoded by Alpl.
- H2O + Trans-Hexadec-2-Enoyl Coenzyme A => 3S-Hydroxyhexadecanoyl Coenzyme A in the mitochondrion. (S)-3-Hydroxyhexadecanoyl Coenzyme A Hydro-Lyase, encoded by Hadha and Ehhadh and Echs1.
- H2O + 3-Ketolactose => D-Glucose + 3-Keto-Beta-D-Galactose in the extracellular. 3-Ketolactose galactohydrolase Galactose metabolism EC:3.2.1.23, encoded by Glb1.
- H2O + NAD+ + 3,4-Dihydroxymandelaldehyde <=> 2 H+ + NADH + 3,4-Dihydroxymandelate in the mitochondrion. 3,4-Dihydroxymandelaldehyde:NAD+ oxidoreductase Tyrosine metabolism EC:1.2.1.5, encoded by Aldh3b1 or Aldh3a1 or Aldh3b3 or Aldh3b2 or Aldh1a3.
- H2O + NADP+ + 3,4-Dihydroxymandelaldehyde => 2 H+ + NADPH + 3,4-Dihydroxymandelate in the mitochondrion. 3,4-Dihydroxymandelaldehyde:NADP+ oxidoreductase Tyrosine metabolism EC:1.2.1.5, encoded by Aldh3b1 or Aldh3a1 or Aldh3b3 or Aldh3b2 or Aldh1a3.
- H2O + NAD+ + (4-Hydroxy-3-Methoxyphenyl)Acetaldehyde <=> 2 H+ + NADH + Homovanillate in the mitochondrion. 3-Methoxy-4-hydroxyphenylacetaldehyde:NAD+ oxidoreductase Tyrosine metabolism EC:1.2.1.5, encoded by Aldh3b1 or Aldh3a1 or Aldh3b3 or Aldh3b2 or Aldh1a3.
- H2O + NADP+ + (4-Hydroxy-3-Methoxyphenyl)Acetaldehyde => 2 H+ + NADPH + Homovanillate in the mitochondrion. 3-Methoxy-4-hydroxyphenylacetaldehyde:NADP+ oxidoreductase Tyrosine metabolism EC:1.2.1.5, encoded by Aldh3b1 or Aldh3a1 or Aldh3b3 or Aldh3b2 or Aldh1a3.
- H2O + NAD+ + 3-Methoxy-4-Hydroxyphenylglycolaldehyde <=> 2 H+ + NADH + 3-Methoxy-4-Hydroxymandelate in the mitochondrion. 3-Methoxy-4-hydroxyphenylglycolaldehyde:NAD+ oxidoreductase Tyrosine metabolism EC:1.2.1.5, encoded by Aldh3b1 or Aldh3a1 or Aldh3b3 or Aldh3b2 or Aldh1a3.
- H2O + NADP+ + 3-Methoxy-4-Hydroxyphenylglycolaldehyde => 2 H+ + NADPH + 3-Methoxy-4-Hydroxymandelate in the mitochondrion. 3-Methoxy-4-hydroxyphenylglycolaldehyde:NADP+ oxidoreductase Tyrosine metabolism EC:1.2.1.5, encoded by Aldh3b1 or Aldh3a1 or Aldh3b3 or Aldh3b2 or Aldh1a3.
- 4 H+ + Uroporphyrinogeni <=> Coproporphyrinogen I + 4 CO2 in the extracellular. Uroporphyrinogen I carboxy-lyase Porphyrin and chlorophyll metabolism EC:4.1.1.37, encoded by Urod.
- H2O + 3-Hydroxyisobutyryl Coenzyme A => H+ + CoA + 3-Hydroxy-2-Methylpropanoate in the mitochondrion. 3-Hydroxy-2-Methylpropanoyl Coenzyme A Hydrolase, encoded by Hibch.
- H2O + Thiosulfate => 2 H+ + Sulfate + Hydrosulfide in the cytoplasm. Spontaneous reaction, no gene assigned.
- Citrate => Acetate + Oxaloacetate in the mitochondrion. Citrate oxaloacetate-lyase ((pro-3S)-CH2COO- -->acetate) Citrate cycle (TCA cycle) EC:4.1.3.6, no gene assigned.
- H+ + NADPH + 14-Demethyllanosterol + 2 Oxygen => NADP+ + 4Alpha-Methylzymosterol-4-Carboxylate + 2 H2O in the endoplasmic_reticulum. Methylsterol Monooxygenase, no gene assigned.
- 3 H+ + NADP+ + 3-Keto-4-Methylzymosterol <=> NADPH + 4Alpha-Methylzymosterol in the endoplasmic_reticulum. Hydroxysteroid (17-Beta) Dehydrogenase 7, encoded by Hsd17b7.
- D-Glucose + Glycogen, Structure 3 (Glycogenin-7[1,4-Glc]) => H2O + Glycogenin-G7G1 in the cytoplasm. Amylo-1,6-glucosidase, 4-alpha-glucanotransferase EC:3.2.1.33, encoded by Agl.
- Glycogenin-G7G1 => Phosphorylase-Limit Dextrin (Glycogenin-1,6{4[1,4-Glc], 4[1,4-Glc]}) in the cytoplasm. Amylo-1,6-glucosidase, 4-alpha-glucanotransferase EC:2.4.1.25, encoded by Agl.
- H2O + Gm1-Pool => D-Galactose + Gm2-Pool in the extracellular. D-Galactosyl-N-acetyl-D-galactosaminyl-(N-acetylneuraminyl)-D- galactosyl-D-glucosylceramide galactohydrolase EC:3.2.1.23, encoded by Glb1.
- H2O + CO2 <=> H+ + Bicarbonate in the extracellular. HCO3 equilibration reaction, extracellular (EC 4.2.1.1), encoded by Ca12 or Ca2 or Ca9 or Ca14 or Ca6 or Ca1 or Ca4 or Ca7 or Ca8 or Ca13.
- Butanoyl Coenzyme A + Ubiquinone-10 => Crotonoyl Coenzyme A + Ubiquinol-10 in the mitochondrion. Acyl-CoA Oxidase, encoded by Acox3 or Acox1.
- H2O + Beta-Casomorphin <=> L-Isoleucine + Beta-Casomorphin (1-6) in the extracellular. RE0936, encoded by Ace2.
- H2O + Neocasomorphin <=> L-Isoleucine + Neocasomorphin (1-5) in the extracellular. RE0937, encoded by Ace2.
- H2O + Apelin-13 <=> L-Phenylalanine + Apelin (1-12) in the extracellular. RE0938, encoded by Ace2.
- 2 H2O + Kinetensin <=> L-Leucine + L-Phenylalanine + Kinetensin 1-7 in the extracellular. Chymase, encoded by Cma1.
- H2O + Kinetensin <=> L-Leucine + Kinetensin 1-8 in the extracellular. Carboxypeptidase A, encoded by Cpa1 or Cpa2 or Cpa6 or Cpa5.
- H2O + Neuromedin N <=> L-Leucine + Neuromedin N (1-4) in the extracellular. Carboxypeptidase A, encoded by Cpa1 or Cpa2 or Cpa6 or Cpa5.
- 2 H2O + Kinetensin <=> L-Leucine + Kinetensin 1-3 + Kinetensin 4-8 in the extracellular. Tryptase, encoded by Tpsb2 or Tpsab1.
- 3 Hydrogen Peroxide + 2 Cyanosulfurous Acid Anion => 6 H+ + 2 H2O + 2 Sulfite + 2 Cyanate in the extracellular. Peroxidase, encoded by Lpo.
- Hydrogen Cyanide + Thiosulfate <=> H+ + Sulfite + Thiocyanate in the mitochondrion. Cyanide sulfurtransferase, mitochondrial (EC 2.8.1.1), encoded by Tst.
- H2O + 2,3-Cyclic Uridine-5'-Monophosphate <=> H+ + 3-Uridine-5'-Monophosphate in the extracellular. 2',3'-Cyclic-Nucleotide 3'-Phosphodiesterase (EC 3.1.4.16), encoded by Cnp.
- S-Adenosyl-L-Methionine + N-Benzoylglycinate => H+ + S-Adenosyl-L-Homocysteine + O-Methylhippurate in the cytoplasm. Catechol O-Methyltransferase, no gene assigned.
- S-Adenosyl-L-Methionine + Band Membrane Protein (Universal, Erythrocyte --> 2.1,3,4.1) <=> H+ + S-Adenosyl-L-Homocysteine + Band Membrane Protein (Methylated, Universal, Erythrocyte -> 2.1,3,4.1) in the cytoplasm. Band membrane protein-methyltransferase, no gene assigned.
- H+ + NADH + 5Alpha-Pregnane-3,20-Dione <=> NAD+ + Allopregnanolone in the cytoplasm. 3Alpha-Hydroxysteroid 3-Dehydrogenase (Si-Specific) (EC 1.1), no gene assigned.
- Oxygen + H+ + NADH + Allopregnanolone => H2O + NAD+ + 21-Hydroxyallopregnanolone in the cytoplasm. Steroid 21-Monooxygenase, no gene assigned.
- H2O + N-Acetyl-Seryl-Aspartyl-Lysyl-Proline <=> N-Acetyl-Seryl-Aspartate + Lysyl-Proline in the extracellular. Peptidyl-Dipeptidase A, encoded by Ace or Ace2.
- H+ + Hypochlorous Acid + Nitrite <=> H2O + Nitryl Chloride in the extracellular. Peroxidase, encoded by Lpo.
- H+ + NADPH + Dopaminochrome <=> NADP+ + Leukoaminochrome in the cytoplasm. NADPH:Quinone Reductase, no gene assigned.
- H2O + Gama-Cehc-Glucuronide <=> H+ + Gama-Carboxyethyl-Hydroxychroman + D-Glucuronate in the extracellular. Beta-Glucuronidase, encoded by Kl.
- H2O + Alpha-Cehc-Glucuronide <=> H+ + D-Glucuronate + 3'-Carboxy-Alpha-Chromanol in the extracellular. Beta-Glucuronidase, encoded by Kl.
- 3'-Phosphoadenylyl Sulfate + P-Cresol => Adenosine 3,5-Bismonophosphate + P-Cresol Sulfate in the cytoplasm. P-Cresol Sulfate Formation from P-Cresol, encoded by Sult1a1.
- H2O + CO2 <=> H+ + Bicarbonate in the cytoplasm. HCO3 equilibration reaction (EC 4.2.1.1), encoded by Ca3 or Ca12 or Ca13 or Ca4 or Ca7 or Ca14 or Ca1 or Ca9 or Ca2 or Ca6.
- ATP + H+ + Propionate => Diphosphate + Propinol Adenylate in the cytoplasm. Propanoate:CoA ligase (AMP-forming) Propanoate metabolism EC:6.2.1.1 EC:6.2.1.17, encoded by Acss3 or Acss2 or Acss1.
- CoA + Propinol Adenylate => H+ + AMP + Propanoyl Coenzyme A in the cytoplasm. Propinol Adenylate:Coa Ligase (AMP-Forming) Ec:6.2.1.17 Ec:6.2.1.1, encoded by Acss3 or Acss2 or Acss1.
- NADP+ + Isocitric Acid <=> H+ + NADPH + Oxalosuccinate in the cytoplasm. Isocitrate:NADP+ oxidoreductase (decarboxylating) Citrate cycle (TCA cycle) EC:1.1.1.42, encoded by Idh1 or Idh2.
- H+ + Oxalosuccinate => 2-Oxoglutarate + CO2 in the cytoplasm. Oxalosuccinate:NADP+ oxidoreductase (decarboxylating) Citrate cycle (TCA cycle) EC:1.1.1.42, encoded by Idh1.
- H+ + Oxaloacetate => Pyruvate + CO2 in the cytoplasm. Oxaloacetate decarboxylase (EC 1.1.1.38, 1.1.1.40, 4.1.1.3), no gene assigned.
- H2O + NAD+ + D-Glyceraldehyde <=> 2 H+ + NADH + D-Glycerate in the cytoplasm. D-Glyceraldehyde dehydrogenase (EC 1.2.1.3), encoded by Aldh3a2 or Aldh2 or Aldh1b1 or Aldh9a1 or Aldh7a1.
- ATP + D-Glycerate => ADP + H+ + 3-Phospho-D-Glycerate in the cytoplasm. Glycerate kinase (EC 2.7.1.31), encoded by Glyctk.
- De-Fuc Form Of Pa6 (Wo Peptide Linkage) [cytoplasm] <=> De-Fuc Form Of Pa6 (Wo Peptide Linkage) [lysosome]. Transport of De-Fuc Form of Pa6, Lysosomal, no gene assigned.
- Carbonic Acid => H+ + Bicarbonate in the extracellular. HMR 5409, no gene assigned.
- H2O + Cocaine => H+ + Benzoate + Ecgoninium Methyl Ester in the cytoplasm. Carboxylesterase, encoded by Ces5a or Ces3b or Ces3a or Ces2h or Ces1d.
- H2O + Retinyl Palmitate => Hexadecanoate (N-C16:0) + Retinol in the extracellular. HMR 9561, encoded by Clps.
- GTP + Erythro-5-Hydroxy-L-Lysine <=> GDP + 5-Phosphonooxy-L-Lysine in the cytoplasm. GTP:5-Hydroxy-L-Lysine O-Phosphotransferase, encoded by Hykk.
- H2O + 5-Phosphonooxy-L-Lysine => Ammonium + Orthophosphate + L-Allysine in the cytoplasm. 5-Phosphonooxy-L-Lysine Phospho-Lyase, encoded by Phykpl.
- NADH + 2 Ferricytochrome B5 => H+ + NAD+ + 2 Ferrocytochrome B5 in the cytoplasm. NADH:Ferricytochrome-B5 Oxidoreductase, encoded by Cyb5r3 or Cyb5r1 or Cyb5r2.
- Oxygen + 2 H+ + Palmitoyl Coenzyme A (N-C16:0 Coenzyme A) + 2 Ferrocytochrome B5 => 2 H2O + Palmitoleyl Coenzyme A + 2 Ferricytochrome B5 in the cytoplasm. Steroyl Coenzyme A, Hydrogen-Donor:Oxygen Oxidoreductase Polyunsaturated Fatty Acid Biosynthesis, encoded by Scd1 or Gm8091.
- Oxygen + 2 H+ + Stearoyl Coenzyme A (N-C18:0 Coenzyme A) + 2 Ferrocytochrome B5 => 2 H2O + Octadecenoyl Coenzyme A (N-C18:1 Coenzyme A) + 2 Ferricytochrome B5 in the cytoplasm. Steroyl Coenzyme A, Hydrogen-Donor:Oxygen Oxidoreductase Polyunsaturated Fatty Acid Biosynthesis, encoded by Scd1 or Gm8091.
- ATP + 4-Aminobutanoate + L-Histidine => 2 H+ + AMP + Diphosphate + Homocarnosine in the cytoplasm. L-Histidine:4-Aminobutanoate Ligase (AMP-Forming), encoded by Carns1.
- H2O + H+ + Homocarnosine => 4-Aminobutanoate + L-Histidine in the cytoplasm. Alpha-Aminobutyryl Histidine Hydrolase, no gene assigned.
- Cholesterol + Palmitoyl Coenzyme A (N-C16:0 Coenzyme A) => CoA + Cholest-5-En-3Beta-Yl Hexadecanoate in the endoplasmic_reticulum. EC:2.3.1.26, encoded by Soat1 or Soat2.
- H2O + Cholest-5-En-3Beta-Yl Hexadecanoate => H+ + Cholesterol + Hexadecanoate (N-C16:0) in the endoplasmic_reticulum. EC:3.1.1.13, encoded by Lipa or Cel.
- Cholesterol + Trans-Hexadec-2-Enoyl Coenzyme A => CoA + Cholest-5-En-3Beta-Yl (9Z-Hexadecenoate) in the endoplasmic_reticulum. EC:2.3.1.26, encoded by Soat1 or Soat2.
- H2O + Cholest-5-En-3Beta-Yl (9Z-Hexadecenoate) => H+ + Cholesterol + Hexadecenoate (N-C16:1) in the endoplasmic_reticulum. EC:3.1.1.13, encoded by Lipa or Cel.
- Cholesterol + Stearoyl Coenzyme A (N-C18:0 Coenzyme A) => CoA + Cholest-5-En-3Beta-Yl Octadecanoate in the endoplasmic_reticulum. Sterol O-Acyltransferase, encoded by Soat1 or Soat2.
- H2O + Cholest-5-En-3Beta-Yl Octadecanoate => H+ + Cholesterol + Octadecanoate (N-C18:0) in the endoplasmic_reticulum. Sterol Esterase, encoded by Lipa or Cel.
- Cholesterol + Octadecenoyl Coenzyme A (N-C18:1 Coenzyme A) => CoA + Cholest-5-En-3B-Yl (9Z-Octadecenoate) in the endoplasmic_reticulum. EC:2.3.1.26, encoded by Soat1 or Soat2.
- H2O + Cholest-5-En-3B-Yl (9Z-Octadecenoate) => H+ + Cholesterol + Octadecenoate (N-C18:1) in the endoplasmic_reticulum. EC:3.1.1.13, encoded by Lipa or Cel.
- Cholesterol + Linoleic Coenzyme A => CoA + Cholest-5-En-3Beta-Yl (9Z,12Z-Octadecadienoate) in the endoplasmic_reticulum. EC:2.3.1.26, encoded by Soat1 or Soat2.
- H2O + Cholest-5-En-3Beta-Yl (9Z,12Z-Octadecadienoate) => H+ + Cholesterol + Linoleate in the endoplasmic_reticulum. EC:3.1.1.13, encoded by Lipa or Cel.
- Cholesterol + Gamma-Linolenoyl Coenzyme A => CoA + Cholest-5-En-3Beta-Yl (9Z,12Z,15Z-Octadecatrienoate) in the endoplasmic_reticulum. EC:2.3.1.26, encoded by Soat1 or Soat2.
- H2O + Cholest-5-En-3Beta-Yl (9Z,12Z,15Z-Octadecatrienoate) => H+ + Cholesterol + Alpha-Linolenate in the endoplasmic_reticulum. EC:3.1.1.13, encoded by Lipa or Cel.
- Cholesterol + Gamma-Linolenoyl Coenzyme A => CoA + Cholesterol-Ester-Gamma-Lin in the endoplasmic_reticulum. EC:2.3.1.26, encoded by Soat1 or Soat2.
- H2O + Cholesterol-Ester-Gamma-Lin => H+ + Cholesterol + Gamma-Linolenate in the endoplasmic_reticulum. EC:3.1.1.13, encoded by Lipa or Cel.
- Cholesterol + Arachidonoyl Coenzyme A => CoA + Cholest-5-En-3Beta-Yl (5Z,8Z,11Z,14Z-Eicosatetraenoate) in the endoplasmic_reticulum. EC:2.3.1.26, encoded by Soat1 or Soat2.
- H2O + Cholest-5-En-3Beta-Yl (5Z,8Z,11Z,14Z-Eicosatetraenoate) => Arachidonate + H+ + Cholesterol in the endoplasmic_reticulum. EC:3.1.1.13, encoded by Lipa or Cel.
- H+ + NADPH + D-Glucuronate <=> NADP+ + L-Gulonate in the cytoplasm. Gulonate dehydrogenase (EC 1.1.1.19, 1.1.1.2), encoded by Akr1a1.
- Uridine-5'-Diphosphate-Glucuronate + 3'-Carboxy-Alpha-Chromanol => Uridine Diphosphate + Alpha-Cehc-Glucuronide in the cytoplasm. Glucuronosyltransferase, encoded by Ugt1a1.
- H2O + Alpha-Cehc-Glucuronide <=> H+ + D-Glucuronate + 3'-Carboxy-Alpha-Chromanol in the cytoplasm. Beta-Glucuronidase, encoded by Kl.
- H2O + Gama-Cehc-Glucuronide <=> H+ + D-Glucuronate + Gama-Carboxyethyl-Hydroxychroman in the cytoplasm. Beta-Glucuronidase, encoded by Kl.
- Uridine-5'-Diphosphate-Glucuronate + Gama-Carboxyethyl-Hydroxychroman => Uridine Diphosphate + Gama-Cehc-Glucuronide in the cytoplasm. Glucuronosyltransferase, encoded by Ugt1a1.
Boundary reactions, extracellular, both ways: 1-Phosphatidyl-1D-Myo-Inositol; (12S)-12-hydroxyheptadeca-5,8,10-trienoic acid (12S-HHT); 5-S-Glutathionyl-L-Dopa; 5-S-Cysteinylglycine Dopa; 5-S-Cysteinyldopa; Galactosyl Glucosyl Ceramide; Gibberellin A1; Ganglioside Gm1; N-Acetyl-Beta-D-Galactosaminyl-(1->4)-[Alpha-N-Acetylneuraminosyl-(2->3)]-Beta-D-Galactosyl-Beta-D-Glucosyl-(1<->1)-Ceramide Anion; Gm1B; Gd1B; Gt1B; Nicotinamide Adenine Dinucleotide - Reduced.

Genes: Cat, Ca5a, Ca5b, G6pc1, G6pc3, G6pc2, Epx, Prdx6, Mpo, Txnrd1, Cp, Ftl1, Fth1, Ftmt, Cyb5r3, Cyb5r1, Cyb5r2, Acss2, Acss1, Idh3g, Idh3b, Idh3a, Idh1, Idh2, Alas1, Alas2, Acss3, Alpl, Akr1b1, Akr1a1, Aco2, Aco1, Glyctk, Glb1, Pdha1, Pdhb, Pdha2, Bckdha, Bckdhb, Tmem91, Sis, Aldh3a2, Aldh2, Aldh1b1, Aldh9a1, Aldh7a1, Aldoc, Aldob, Aldoa, Pfkl, Ogdh, Carns1, Scd1, Gm8091, Aldh3b1, Aldh3a1, Aldh3b3, Aldh3b2, Aldh1a3, Dlat, Dlst, Dbt, Gla, Ggt5, Ggt1, Ggt7, Ggt6, Hadha, Ehhadh, Echs1, Urod, Hibch, Hsd17b7, Soat1, Soat2, Lipa, Cel, Adh5, Agl, Ca12, Ca2, Ca9, Ca14, Ca6, Ca1, Ca4, Ca7, Ca8, Ca13, Acox3, Acox1, Ace2, Lpo, Tst, Cnp, Cma1, Cpa1, Cpa2, Cpa6, Cpa5, Tpsb2, Tpsab1, Ugt1a1, Ace, Kl, Sult1a1, Ca3, Adh1, Adh7, Adh6b, Adh4, Adhfe1, Ptgr3, Ces5a, Ces3b, Ces3a, Ces2h, Ces1d, Clps, Hykk, Phykpl

Subsystem: Miscellaneous